Carbon fixation pathways in prokaryotes - Obesumbacterium proteus
KEGG pathway opo00720
Organism: Obesumbacterium proteus (Prokaryotes > Bacteria > Enterobacteria > Obesumbacterium)
Derived from the reference map by orthology, which does not show that the pathway is active here.
Class: Metabolism > Energy metabolism

Carbon fixation is an important pathway for autotrophs living in various environments. Plants and cyanobacteria fix CO2 as organic compounds using solar energy mainly by the reductive pentose phosphate cycle (also called Calvin cycle, Calvin-Benson cycle, or Calvin-Benson-Bassham cycle). There are, at least, five additional carbon fixation pathways known to exist in autotrophic bacteria and archaea, which differ in reducing compounds, energy source, and oxygen sensitivity of enzymes. (i) The reductive citric acid cycle (Arnon-Buchanan cycle) is found in microaerophiles and anaerobes, such as green sulfur bacteria. In one complete turn of this cycle, four molecules of CO2 are fixed by the enzymes that are sensitive to oxygen, resulting in the production of one molecule of oxaloacetate, which is itself an intermediate of the cycle. (ii) The reductive acetyl-CoA pathway (Wood-Ljungdahl pathway) is found in strictly anaerobic bacteria and archaea (Proteobacteria, Planctomycetes, Spirochaetes, and Euryarchaeota), some of which are methane-forming. A bifunctional enzyme, carbon monoxide dehydrogenase/acetyl-CoA synthase, catalyzes the reactions from CO2 to CO and from CO2 to a methyl group, and then to generate acetyl-CoA. (iii) The 3-hydroxypropionate bicycle is found in some green non-sulphur bacteria of the family Chloroflexaceae. In one complete turn of this bicycle, three molecules of bicarbonate are converted into one molecule of pyruvate. In addition, this bicycle provides the secondary benefit of useful intermediates for biosynthesis: acetyl-CoA, glyoxylate, and succinyl-CoA. (iv) The hydroxypropionate-hydroxybutyrate cycle is found in aerobic Crenarchaeota, Acidianus, Metallosphaera, and Sulfolobales. Some of the intermediates and the carboxylation reactions are the same as in the 3-hydroxypropionate bicycle. One complete turn of this cycle generates two molecules of acetyl-CoA, one of which is reutilized in the the cycle and the other is removed for cell material biosynthesis. (v) The dicarboxylate-hydroxybutyrate cycle was named after its intermediates: succinate (a kind of dicarboxylate) and hydroxybutyrate. This cycle has been found only in Ignicoccus hospitals, a strictly anaerobic hyperthermophilic archaea. Recent genome study suggests that this cycle may exist in Desulfurococcales (to which Ignicoccus belongs) and Thermoproteales (a taxon close to the origin of archaea). The first half of the cycle, from acetyl-CoA to succinate-CoA, corresponds to the reductive citric acid cycle and the latter half of the cycle, from succinate-CoA to two molecules of acetyl-CoA, corresponds to the hydroxypropionate-hydroxybutyrate cycle.

Reductive citrate cycle (Arnon-Buchanan cycle) (module M00173, partly present):
1) Acetyl-CoA => Pyruvate. 2 Reduced ferredoxin + Acetyl-CoA + CO2 + 2 H+ <=> 2 Oxidized ferredoxin + Pyruvate + CoA (R01196, EC 1.2.7.1). Catalysed by pyruvate-ferredoxin/flavodoxin oxidoreductase: DSM2777_16615. Alternatively: Pyruvate + CoA + Oxidized flavodoxin <=> Acetyl-CoA + CO2 + Reduced flavodoxin (R10866, EC 1.2.8.1). Catalysed by pyruvate-ferredoxin/flavodoxin oxidoreductase: DSM2777_16615.
2) Pyruvate => Phosphoenolpyruvate. ATP + Pyruvate + H2O <=> AMP + Phosphoenolpyruvate + Orthophosphate (R00199, EC 2.7.9.2). Catalysed by pyruvate, water dikinase: DSM2777_16695.
3) Phosphoenolpyruvate => Oxaloacetate. Orthophosphate + Oxaloacetate <=> H2O + Phosphoenolpyruvate + CO2 (R00345, EC 4.1.1.31). Catalysed by phosphoenolpyruvate carboxylase: DSM2777_03415.
4) Oxaloacetate => (S)-Malate. (S)-Malate + NAD+ <=> Oxaloacetate + NADH + H+ (R00342, EC 1.1.1.37). Catalysed by malate dehydrogenase: DSM2777_22950.
5) (S)-Malate <=> Fumarate. (S)-Malate <=> Fumarate + H2O (R01082, EC 4.2.1.2). Catalysed by fumarate hydratase, class I: DSM2777_13955, DSM2777_14660; fumarate hydratase, class II: fumC (DSM2777_16300).
6) Fumarate <=> Succinate. Quinone + Succinate <=> Hydroquinone + Fumarate (R02164, EC 1.3.5.1). Catalysed by succinate dehydrogenase flavoprotein subunit: sdhA (DSM2777_12130); succinate dehydrogenase iron-sulfur subunit: sdhB (DSM2777_12135); succinate dehydrogenase cytochrome b subunit: DSM2777_12120; succinate dehydrogenase membrane anchor subunit: sdhD (DSM2777_12125); succinate dehydrogenase flavoprotein subunit: DSM2777_23215; succinate dehydrogenase iron-sulfur subunit: DSM2777_23220; succinate dehydrogenase subunit C: DSM2777_23225; succinate dehydrogenase subunit D: DSM2777_23230.
7) Succinate => Succinyl-CoA. ATP + Succinate + CoA <=> ADP + Orthophosphate + Succinyl-CoA (R00405, EC 6.2.1.5). Catalysed by succinyl-CoA synthetase alpha subunit: DSM2777_12155; succinyl-CoA synthetase beta subunit: sucC (DSM2777_12150).
8) Succinyl-CoA => 2-Oxoglutarate. Reaction R01197. No gene is listed for this step.
9) 2-Oxoglutarate => Isocitrate. Isocitrate + NADP+ <=> 2-Oxoglutarate + CO2 + NADPH + H+ (R00267, EC 1.1.1.42). Catalysed by isocitrate dehydrogenase: DSM2777_15185.
10) Isocitrate => cis-Aconitate. Isocitrate <=> cis-Aconitate + H2O (R01900, EC 4.2.1.3). Catalysed by aconitate hydratase 2 / 2-methylisocitrate dehydratase: DSM2777_07375; aconitate hydratase A / 2-methylisocitrate dehydratase: DSM2777_15490.
11) cis-Aconitate => Citrate. Citrate <=> cis-Aconitate + H2O (R01325, EC 4.2.1.3). Catalysed by aconitate hydratase 2 / 2-methylisocitrate dehydratase: DSM2777_07375; aconitate hydratase A / 2-methylisocitrate dehydratase: DSM2777_15490.
12) Citrate => (3S)-Citryl-CoA. Reaction R01322. No gene is listed for this step.
13) (3S)-Citryl-CoA => Oxaloacetate + Acetyl-CoA. Reaction R00354. No gene is listed for this step.

Further reactions:
Acetyl-CoA => Malonyl-CoA. ATP + Acetyl-CoA + HCO3- <=> ADP + Orthophosphate + Malonyl-CoA (R00742, EC 6.4.1.2). Catalysed by acetyl-CoA carboxylase, biotin carboxylase subunit: DSM2777_05655; acetyl-CoA carboxylase carboxyl transferase subunit alpha: DSM2777_07855; acetyl-CoA carboxylase carboxyl transferase subunit beta: DSM2777_18255; acetyl-CoA carboxylase biotin carboxyl carrier protein: DSM2777_05660.
CO2 => Formate. CO2 + Hydrogen <=> Formate (R12754, EC 1.17.98.5). Catalysed by formate dehydrogenase (hydrogenase) / hydrogen-dependent carbon dioxide reductase: DSM2777_21610, DSM2777_21615, DSM2777_21625.
Formate + Tetrahydrofolate => 10-Formyltetrahydrofolate. Tetrahydrofolate + Formate + ATP <=> ADP + Orthophosphate + 10-Formyltetrahydrofolate (R00943, EC 6.3.4.3). Catalysed by formate--tetrahydrofolate ligase: DSM2777_16215.
10-Formyltetrahydrofolate => 5,10-Methenyltetrahydrofolate. 5,10-Methenyltetrahydrofolate + H2O <=> 10-Formyltetrahydrofolate + H+ (R01655, EC 3.5.4.9). Catalysed by methylenetetrahydrofolate dehydrogenase (NADP+) / methenyltetrahydrofolate cyclohydrolase: DSM2777_20295.
5,10-Methenyltetrahydrofolate => 5,10-Methylenetetrahydrofolate. 5,10-Methylenetetrahydrofolate + NADP+ <=> 5,10-Methenyltetrahydrofolate + NADPH (R01220, EC 1.5.1.5). Catalysed by methylenetetrahydrofolate dehydrogenase (NADP+) / methenyltetrahydrofolate cyclohydrolase: DSM2777_20295.
5,10-Methylenetetrahydrofolate => 5-Methyltetrahydrofolate. 5-Methyltetrahydrofolate + NAD+ <=> 5,10-Methylenetetrahydrofolate + NADH + H+ (R07168, EC 1.5.1.54). Catalysed by methylenetetrahydrofolate reductase (NADH): metF (DSM2777_03950).
Acetate => Acetyl-CoA. ATP + Acetate + CoA <=> AMP + Diphosphate + Acetyl-CoA (R00235, EC 6.2.1.1). Catalysed by acetyl-CoA synthetase: DSM2777_01620.
